EMBL GEMs Streptomyces silaceus ACCC40021: Glycerolipid metabolism
Organism: Streptomyces silaceus ACCC40021
3 reactions and 7 genes.
The model file names no subsystems; reactions are grouped by the subsystem or pathway that their identifiers have in BiGG, VMH, KEGG or MetaCyc, so a group may be only a fragment of its pathway.

1. Alcohol dehydrogenase  glycerol  NADP (ALCD19y), EC 1.1.1.72
   D-Glyceraldehyde + H+ + NADPH → Glycerol + NADP+  (cytosol)
   Genes: WP_076687633.1

2. Dihydroxyacetone kinase (DHAK), EC 2.7.1.29
   ATP + Dihydroxyacetone → ADP + Dihydroxyacetone phosphate + H+  (cytosol)
   Genes: WP_062779595.1 or WP_076687281.1

3. D-Glyceraldehyde dehydrogenase (GLYALDDr), EC 1.2.1.3
   D-Glyceraldehyde + H2O + NAD+ → (R)-Glycerate + 2 H+ + NADH  (cytosol)
   Genes: WP_062782629.1 or WP_076685124.1 or WP_076687398.1 or WP_076687429.1

Genes: WP_076687633.1, WP_062779595.1, WP_076687281.1, WP_062782629.1, WP_076685124.1, WP_076687398.1, WP_076687429.1